AGORA2 Clostridium sporosphaeroides DSM 1294: Peptide metabolism
Organism: Clostridium sporosphaeroides DSM 1294
18 reactions and 5 genes.

reaction | equation | compartment | EC | gene rule | PMID
Hydrolysis of L-alanyl-L-aspartate | L-alanyl-L-aspartate + H2O ⇌ L-alanine + L-aspartate | cytosol | 3.4.11.23 | (g.29574.CDS.1049 or g.29574.CDS.1649) or g.29574.CDS.1145 or g.29574.CDS.245 or g.29574.CDS.2902 | -
Hydrolysis of L-alanyl-L-glutamine | L-alanyl-L-glutamine + H2O ⇌ L-alanine + L-glutamine | cytosol | 3.4.11.23 | (g.29574.CDS.1649 or g.29574.CDS.1049) or g.29574.CDS.1145 or g.29574.CDS.245 or g.29574.CDS.2902 | -
Hydrolysis of L-alanyl-L-glutamate | L-alanyl-L-glutamate + H2O ⇌ L-alanine + L-glutamate | cytosol | 3.4.11.23 | (g.29574.CDS.1049 or g.29574.CDS.1649) or g.29574.CDS.1145 or g.29574.CDS.245 or g.29574.CDS.2902 | -
Hydrolysis of L-alanylglycine | L-alanylglycine + H2O ⇌ L-alanine + Glycine | cytosol | 3.4.11.23 | (g.29574.CDS.1049 or g.29574.CDS.1649) or g.29574.CDS.1145 or g.29574.CDS.245 or g.29574.CDS.2902 | -
Hydrolysis of L-alanyl-L-histidine | L-alanyl-L-histidine + H2O ⇌ L-alanine + L-histidine | cytosol | 3.4.11.23 | (g.29574.CDS.1049 or g.29574.CDS.1649) or g.29574.CDS.1145 or g.29574.CDS.245 or g.29574.CDS.2902 | -
Hydrolysis of L-alanyl-L-leucine | L-alanyl-L-leucine + H2O ⇌ L-alanine + L-leucine | cytosol | 3.4.11.23 | (g.29574.CDS.1649 or g.29574.CDS.1049) or g.29574.CDS.1145 or g.29574.CDS.245 or g.29574.CDS.2902 | -
Hydrolysis of L-alanyl-L-threonine | L-alanyl-L-threonine + H2O ⇌ L-alanine + L-threonine | cytosol | 3.4.11.23 | (g.29574.CDS.1049 or g.29574.CDS.1649) or g.29574.CDS.1145 or g.29574.CDS.245 or g.29574.CDS.2902 | -
Hydrolysis of L-methionyl-L-alanine | H2O + L-methionyl-L-alanine ⇌ L-alanine + L-methionine | cytosol | 3.4.11.23 | (g.29574.CDS.1049 or g.29574.CDS.1649) or g.29574.CDS.1145 or g.29574.CDS.245 or g.29574.CDS.2902 | -
Hydrolysis of Glycyl-L-methionine | Glycyl-L-methionine + H2O ⇌ Glycine + L-methionine | cytosol | 3.4.11.23 | (g.29574.CDS.1049 or g.29574.CDS.1649) or g.29574.CDS.1145 or g.29574.CDS.245 or g.29574.CDS.2902 | -
Hydrolysis of Glycyl-L-asparagine | Glycyl-L-asparagine + H2O ⇌ L-asparagine + Glycine | cytosol | 3.4.11.23 | (g.29574.CDS.1649 or g.29574.CDS.1049) or g.29574.CDS.1145 or g.29574.CDS.245 or g.29574.CDS.2902 | -
Hydrolysis of Glycyl-L-aspartate | Glycyl-L-aspartate + H2O ⇌ L-aspartate + Glycine | cytosol | 3.4.11.23 | (g.29574.CDS.1649 or g.29574.CDS.1049) or g.29574.CDS.1145 or g.29574.CDS.245 or g.29574.CDS.2902 | -
Hydrolysis of Glycyl-L-glutamine | Glycyl-L-glutamine + H2O ⇌ L-glutamine + Glycine | cytosol | 3.4.11.23 | (g.29574.CDS.1649 or g.29574.CDS.1049) or g.29574.CDS.1145 or g.29574.CDS.245 or g.29574.CDS.2902 | -
Hydrolysis of Glycyl-L-glutamate | Glycyl-L-glutamate + H2O ⇌ L-glutamate + Glycine | cytosol | 3.4.11.23 | (g.29574.CDS.1649 or g.29574.CDS.1049) or g.29574.CDS.1145 or g.29574.CDS.245 or g.29574.CDS.2902 | -
Hydrolysis of Glycylleucine | Glycylleucine + H2O ⇌ Glycine + L-leucine | cytosol | 3.4.11.2 | (g.29574.CDS.1649 or g.29574.CDS.1049) or g.29574.CDS.1145 or g.29574.CDS.245 or g.29574.CDS.2902 | -
Hydrolysis of Glycylphenylalanine | Glycylphenylalanine + H2O ⇌ Glycine + L-phenylalanine | cytosol | 3.4.11.2 | (g.29574.CDS.1049 or g.29574.CDS.1649) or g.29574.CDS.1145 or g.29574.CDS.245 or g.29574.CDS.2902 | -
Hydrolysis of Prolylglycine | Glycylproline + H2O ⇌ Glycine + L-proline | cytosol | 3.4.13.18 | (g.29574.CDS.1649 or g.29574.CDS.1049) or g.29574.CDS.1145 or g.29574.CDS.245 or g.29574.CDS.2902 | -
Hydrolysis of Glycyl-L-tyrosine | Glycyl-L-tyrosine + H2O ⇌ Glycine + L-tyrosine | cytosol | 3.4.11.23 | (g.29574.CDS.1049 or g.29574.CDS.1649) or g.29574.CDS.1145 or g.29574.CDS.245 or g.29574.CDS.2902 | -
Gly-Cys aminopeptidase | Gly-Cys + H2O → L-cysteine + Glycine | cytosol | - | (g.29574.CDS.1649 or g.29574.CDS.1049) or g.29574.CDS.1145 or g.29574.CDS.245 or g.29574.CDS.2902 | -

Genes: g.29574.CDS.1049, g.29574.CDS.1649, g.29574.CDS.1145, g.29574.CDS.245, g.29574.CDS.2902